NAD(+) biosynthesis in Ezakiella coagulans

Class: Cofactor biosynthesis. Proteins placed by automatic annotation (unreviewed entries).

Sub-pathway: nicotinate D-ribonucleotide from nicotinate
Step 1 of 1: nicotinate phosphoribosyltransferase (EC 6.3.4.21). Genes: C7381_11115 (A0A2U1DN20)
  5-phospho-alpha-D-ribose 1-diphosphate + nicotinate + ATP + H2O = nicotinate beta-D-ribonucleotide + ADP + phosphate + diphosphate [RHEA:36163]

Sub-pathway: deamido-NAD(+) from nicotinate D-ribonucleotide
Step 1 of 1: nicotinate-nucleotide adenylyltransferase (EC 2.7.7.18). Genes: nadD (C7381_103140, A0A2U1E4P8)
  nicotinate beta-D-ribonucleotide + ATP + H(+) = deamido-NAD(+) + diphosphate [RHEA:22860]

Sub-pathway: NAD(+) from deamido-NAD(+) (ammonia route)
Step 1 of 1: NAD(+) synthase (EC 6.3.1.5). Genes: C7381_10331 (A0A2U1E4B8)
  deamido-NAD(+) + NH4(+) + ATP = AMP + diphosphate + NAD(+) + H(+) [RHEA:21188]
